EMBL GEMs Treponema putidum OMZ 758: genome-scale metabolic model of Treponema putidum OMZ 758
Built automatically with CarveMe from the RefSeq genome (Machado et al. 2018, PMID 30192979).

The model has 1101 reactions, 891 metabolites and 352 genes. Metabolites by compartment: cytosol 636, periplasm 138, extracellular space 117.
The model file names no subsystems; reactions are grouped by the subsystem or pathway that their identifiers have in BiGG, VMH, KEGG or MetaCyc, so a group may be only a fragment of its pathway.

Subsystems (reactions, genes):
- Exchange and demand reactions: 117, 0
- Cell Envelope Biosynthesis: 102, 26
- Glycerophospholipid metabolism: 96, 14
- Transport, Inner Membrane: 81, 20
- Nucleotide Salvage Pathway: 76, 33
- Cofactor and Prosthetic Group Biosynthesis: 67, 35
- Alternate Carbon Metabolism: 61, 37
- Transport: 54, 42
- Transport, Outer Membrane Porin: 53, 1
- Membrane Lipid Metabolism: 30, 11
- Transport, extracellular: 26, 10
- Glycolysis / Gluconeogenesis: 24, 26
- Lipopolysaccharide Biosynthesis / Recycling: 18, 1
- Purine and Pyrimidine Biosynthesis: 17, 16
- Inorganic Ion Transport and Metabolism: 17, 6
- Arginine and proline metabolism: 12, 11
- Murein Recycling: 12, 11
- Reactions with no subsystem: 12, 9
- Tyrosine, Tryptophan, and Phenylalanine Metabolism: 12, 8
- Methionine Metabolism: 11, 6
- Folate Metabolism: 11, 11
- Murein Biosynthesis: 11, 6
- Membrane Metabolism: 9, 0
- Cysteine Metabolism: 8, 7
- Carbohydrates and related molecules: 8, 4
- Pentose phosphate pathway: 8, 6
- Transport, Outer Membrane: 7, 1
- Threonine and Lysine Metabolism: 7, 3
- Pyruvate metabolism: 5, 3
- Citric Acid Cycle: 5, 6
- Histidine metabolism: 5, 4
- NAD Metabolism: 5, 3
- Oxidative Phosphorylation: 5, 5
- Nucleotide Metabolism: 4, 3
- Fatty Acid Metabolism: 4, 0
- Fatty acid synthesis: 4, 2
- Energy Metabolism: 4, 4
- Galactose metabolism: 4, 1
- Glycine and Serine Metabolism: 4, 6
- Glutamate metabolism: 4, 2
- Nitrogen metabolism: 3, 2
- Pyrimidine metabolism: 3, 3
- Folate biosynthesis: 3, 0
- Polyprenyl Metabolism: 3, 2
- Methylglyoxal Metabolism: 3, 1
- Amino acids and related molecules: 3, 1
- Propanoate metabolism: 2, 1
- TCA cycle: 2, 1
- Tryptophan metabolism: 2, 2
- Alanine and Aspartate Metabolism: 2, 2
- Aromatic Compound degradation: 2, 0
- Glycine, serine and threonine metabolism: 2, 5
- Glycerolipid metabolism: 2, 3
- Fructose and mannose metabolism: 2, 2
- Membrane bioenergetics: 2, 0
- Putative Transporters: 2, 0
- Glyoxylate and dicarboxylate metabolism: 2, 1
- Glycine, serine, alanine, and threonine metabolism: 2, 1
- Sulfur metabolism: 2, 0
- Biomass and maintenance functions: 2, 3
- Amino Acid Metabolism: 2, 1
- Central Metabolism: 2, 2
- Nucleotides and nucleic acids: 2, 1
- Aminosugars metabolism: 1, 0
- Vitamins & Cofactor Biosynthesis: 1, 0
- Pyruvate Met: 1, 1
- Nucleotides: 1, 1
- Thiamine metabolism: 1, 0
- Purine metabolism (De novo): 1, 0
- Redox Metabolism: 1, 1
- Alternate Carbon and Nitrogen source, Amines and Polyamines Metabolism: 1, 1
- Other Amino Acid Metabolism: 1, 0
- Fatty acid activation: 1, 1
- Phosphate and sulfur: 1, 0
- One carbon pool by folate: 1, 1
- Glyoxylate Metabolism: 1, 1
- Calvin cycle/Pentose phosphate pathway: 1, 0
- Glutathione metabolism: 1, 1
- Nitrite metabolism: 1, 1
- Butanoate metabolism: 1, 0
- Lipids: 1, 2
- Fatty acid elongation: 1, 2
- Starch and sucrose metabolism: 1, 2
- Anaplerotic Reactions: 1, 1
- Vitamins and Cofactor Biosynthesis: 1, 1
- 1 2 Propanediol Catabolism: 1, 0
- Nicotinate and nicotinamide metabolism: 1, 1
- Nitrate Reduction Pathway: 1, 0
- Secondary transporters: 1, 1
- Sulfur Cysteine and methionine metabolism: 1, 0
- Nucleotide interconversion: 1, 0
- Aminosugar metabolism: 1, 1

Biomass reaction Biomass reaction: 0.000215957 10-Formyltetrahydrofolate + 0.497466 L-Alanine + 0.000215957 S-Adenosyl-L-methionine + 0.286451 L-Arginine + 0.233442 L-Asparagine + 0.233442 L-Aspartate + 52.4155 ATP + 0.00504062 Calcium + 0.00504062 Chloride + 0.000557809 Coenzyme A + 9.68419e-05 Co2+ + 0.129292 CTP + 0.000686609 Cu2+ + 0.0886878 L-Cysteine + 0.0253397 DATP + 0.0261638 DCTP + 0.0261638 DGTP + 0.0253397 DTTP + 0.000215957 Flavin adenine dinucleotide oxidized + 0.00650293 Fe2+ + 0.00756142 Fe3+ + 0.254849 L-Glutamine + 0.254849 L-Glutamate + 0.59329 Glycine + 0.208303 GTP + 47.0666 H2O + 0.0917461 L-Histidine + 0.281354 L-Isoleucine + 0.189029 Potassium + 0.436303 L-Leucine + 0.332324 L-Lysine + 0.148832 L-Methionine + 0.00840103 Magnesium + 0.000215957 5,10-Methylenetetrahydrofolate + 0.000669178 Mn2+ + 9.68419e-05 Menaquinol 8 + 0.00177318 Nicotinamide adenine dinucleotide + 0.000432883 Nicotinamide adenine dinucleotide phosphate + 0.179414 L-Phenylalanine + 0.214074 L-Proline + 0.000215957 Pyridoxal 5'-phosphate + 0.000215957 Riboflavin + 0.208977 L-Serine + 0.004201 Sulfate + 0.000215957 5,6,7,8-Tetrahydrofolate + 0.000215957 Thiamine diphosphate + 0.245675 L-Threonine + 0.0550478 L-Tryptophan + 0.133541 L-Tyrosine + 0.0968419 Undecaprenyl-diphospho-N-acetylmuramoyl-(N-acetylglucosamine)-L-ala-D-glu-meso-2,6-diaminopimeloyl-D-ala-D-ala + 0.139553 UTP + 0.409798 L-Valine + 0.000330231 Zinc => 52.2462 ADP + 52.2462 H+ + 52.242 Phosphate + 0.749462 Diphosphate